A KEGG organism pathway
Organism: Chimaeribacter arupi (Prokaryotes > Bacteria > Enterobacteria > Chimaeribacter)
The steps and any description are KEGG's general ones. This genome's genes are matched to them by orthology.

Genes
  rppH (P0E69_04090): RNA pyrophosphohydrolase [K08311; EC 3.6.1.-]
  rne (P0E69_12370): ribonuclease E [K08300; EC 3.1.26.12]
  rhlB (P0E69_19080): ATP-dependent RNA helicase RhlB [K03732; EC 5.6.2.7]
  eno (P0E69_16280): phosphopyruvate hydratase [K01689; EC 4.2.1.11]
  pnp (P0E69_02685): polyribonucleotide nucleotidyltransferase [K00962; EC 2.7.7.8]
  rhlE (P0E69_13875): ATP-dependent RNA helicase RhlE [K11927; EC 5.6.2.7]
  rnr (P0E69_02410): ribonuclease R [K12573; EC 3.1.13.1]
  P0E69_02695: DEAD/DEAH family ATP-dependent RNA helicase [K05592; EC 5.6.2.7]
  recQ (P0E69_18895): ATP-dependent DNA helicase RecQ [K03654; EC 5.6.2.4]
  rho (P0E69_19070): transcription termination factor Rho [K03628]
  pfkA (P0E69_19405): 6-phosphofructokinase [K00850; EC 2.7.1.11]
  dnaK (P0E69_17030): molecular chaperone DnaK [K04043]
  groL (P0E69_02250): chaperonin GroEL [K04077; EC 5.6.1.7]
  hfq (P0E69_02375): RNA chaperone Hfq [K03666]
  ppk1 (P0E69_05210): polyphosphate kinase 1 [K00937; EC 2.7.4.1]
  pcnB (P0E69_16410): polynucleotide adenylyltransferase PcnB [K00970; EC 2.7.7.19]

The pathway described above: RNA degradation - Chimaeribacter arupi
KEGG pathway caru03018
Class: Genetic Information Processing > Folding, sorting and degradation
